L-histidine biosynthesis in Aspergillus parasiticus

Class: Amino-acid biosynthesis. Proteins placed by automatic annotation (unreviewed entries).

Sub-pathway: L-histidine from 5-phospho-alpha-D-ribose 1-diphosphate
Step 1 of 9: ATP phosphoribosyltransferase (EC 2.4.2.17). Genes: BDV34DRAFT_209627 (A0A5N6DY95)
  1-(5-phospho-beta-D-ribosyl)-ATP + diphosphate = 5-phospho-alpha-D-ribose 1-diphosphate + ATP [RHEA:18473]
Step 3 of 9: phosphoribosyl-AMP cyclohydrolase (EC 3.5.4.19); phosphoribosyl-ATP diphosphatase (EC 3.6.1.31); histidinol dehydrogenase (EC 1.1.1.23). Genes: BDV34DRAFT_197707 (A0A5N6DGX0)
  1-(5-phospho-beta-D-ribosyl)-5'-AMP + H2O = 1-(5-phospho-beta-D-ribosyl)-5-[(5-phospho-beta-D-ribosylamino)methylideneamino]imidazole-4-carboxamide [RHEA:20049]
  1-(5-phospho-beta-D-ribosyl)-ATP + H2O = 1-(5-phospho-beta-D-ribosyl)-5'-AMP + diphosphate + H(+) [RHEA:22828]
  L-histidinol + 2 NAD(+) + H2O = L-histidine + 2 NADH + 3 H(+) [RHEA:20641]
Step 4 of 9: 1-(5-phosphoribosyl)-5-[(5-phosphoribosylamino)methylideneamino]imidazole-4-carboxamide isomerase (EC 5.3.1.16). Genes: BDV34DRAFT_186541 (A0A5N6E228)
  1-(5-phospho-beta-D-ribosyl)-5-[(5-phospho-beta-D-ribosylamino)methylideneamino]imidazole-4-carboxamide = 5-[(5-phospho-1-deoxy-D-ribulos-1-ylimino)methylamino]-1-(5-phospho-beta-D-ribosyl)imidazole-4-carboxamide [RHEA:15469]
Step 5 of 9: imidazole glycerol-phosphate synthase (EC 4.3.2.10); glutaminase (EC 3.5.1.2). Genes: BDV34DRAFT_196999 (A0A5N6DHG8)
  5-[(5-phospho-1-deoxy-D-ribulos-1-ylimino)methylamino]-1-(5-phospho-beta-D-ribosyl)imidazole-4-carboxamide + L-glutamine = D-erythro-1-(imidazol-4-yl)glycerol 3-phosphate + 5-amino-1-(5-phospho-beta-D-ribosyl)imidazole-4-carboxamide + L-glutamate + H(+) [RHEA:24793]
  L-glutamine + H2O = L-glutamate + NH4(+) [RHEA:15889]
Step 6 of 9: imidazoleglycerol-phosphate dehydratase (EC 4.2.1.19). Genes: BDV34DRAFT_230410 (A0A5N6D505)
  D-erythro-1-(imidazol-4-yl)glycerol 3-phosphate = 3-(imidazol-4-yl)-2-oxopropyl phosphate + H2O [RHEA:11040]
Step 8 of 9: histidinol-phosphatase (EC 3.1.3.15). Genes: BDV34DRAFT_12617 (A0A5N6D6L1), BDV34DRAFT_235139 (A0A5N6DKJ1)
  L-histidinol phosphate + H2O = L-histidinol + phosphate [RHEA:14465]
Step 9 of 9: histidinol dehydrogenase (EC 1.1.1.23). Genes: BDV34DRAFT_216291 (A0A5N6D906), BDV34DRAFT_187165 (A0A5N6DYM8)
  L-histidinol + 2 NAD(+) + H2O = L-histidine + 2 NADH + 3 H(+) [RHEA:20641]
